1,4-dihydroxy-2-naphthoate biosynthesis in Paraburkholderia piptadeniae

Class: Quinol/quinone metabolism. Proteins placed by automatic annotation (unreviewed entries).

Sub-pathway: 1,4-dihydroxy-2-naphthoate from chorismate
Step 6 of 7: 1,4-dihydroxy-2-naphthoyl-CoA synthase (EC 4.1.3.36). Genes: badI (BN2476_110139, A0A1N7RQ37)
  2-succinylbenzoyl-CoA + H(+) = 1,4-dihydroxy-2-naphthoyl-CoA + H2O [RHEA:26562]
